Organism: Phyllostachys edulis
Source: MapMan bin assignment (PLAZA 5.0)

Genes assigned to this bin (74):
PH02Gene41708, PH02Gene36377, PH02Gene34436, PH02Gene38145, PH02Gene18703, PH02Gene21491, PH02Gene07497, PH02Gene28562, PH02Gene18772, PH02Gene09773, PH02Gene22912, PH02Gene09206, PH02Gene46811, PH02Gene03578, PH02Gene16162, PH02Gene21026, PH02Gene23726, PH02Gene19353, PH02Gene41350, PH02Gene45336, PH02Gene02096, PH02Gene16387, PH02Gene21025, PH02Gene40871, PH02Gene01259,
PH02Gene04185, PH02Gene32976, PH02Gene37683, PH02Gene07495, PH02Gene13226, PH02Gene09040, PH02Gene00122, PH02Gene49990, PH02Gene18592, PH02Gene00123, PH02Gene40331, PH02Gene39698, PH02Gene19493, PH02Gene51307, PH02Gene16381, PH02Gene28741, PH02Gene13944, PH02Gene29407, PH02Gene48999, PH02Gene16383, PH02Gene20858, PH02Gene43671, PH02Gene26784, PH02Gene46321, PH02Gene50365,
PH02Gene40371, PH02Gene04954, PH02Gene14838, PH02Gene39095, PH02Gene45651, PH02Gene45452, PH02Gene21296, PH02Gene05945, PH02Gene30021, PH02Gene41876, PH02Gene51188, PH02Gene10933, PH02Gene13537, PH02Gene18771, PH02Gene38810, PH02Gene01258, PH02Gene16388, PH02Gene37681, PH02Gene37679, PH02Gene33455, PH02Gene13535, PH02Gene39910, PH02Gene18950, PH02Gene10503

MapMan bin: Solute transport > primary active transport > ABC superfamily > ABC2 family > subfamily ABCG transporter
Identifier: 24.1.3.2.2
Parent bin: Solute transport > primary active transport > ABC superfamily > ABC2 family
